Nucleotide excision repair - Dialister pneumosintes
KEGG pathway dpn03420
Organism: Dialister pneumosintes (Prokaryotes > Bacteria > other Bacillota > Dialister)
Derived from the reference map by orthology, which does not show that the pathway is active here.
Class: Genetic Information Processing > Replication and repair

Nucleotide excision repair (NER) is a mechanism to recognize and repair bulky DNA damage caused by compounds, environmental carcinogens, and exposure to UV-light. In humans hereditary defects in the NER pathway are linked to at least three diseases: xeroderma pigmentosum (XP), Cockayne syndrome (CS), and trichothiodystrophy (TTD). The repair of damaged DNA involves at least 30 polypeptides within two different sub-pathways of NER known as transcription-coupled repair (TCR-NER) and global genome repair (GGR-NER). TCR refers to the expedited repair of lesions located in the actively transcribed strand of genes by RNA polymerase II (RNAP II). In GGR-NER the first step of damage recognition involves XPC-hHR23B complex together with XPE complex (in prokaryotes, uvrAB complex). The following steps of GGR-NER and TCR-NER are similar.

## Genes
  BCB69_02320: transcription-repair coupling factor [K03723; EC 5.6.2.4]
  BCB69_03715: excinuclease ABC subunit A [K03701]
  BCB69_03720: excinuclease ABC subunit B [K03702]
  BCB69_03710: excinuclease ABC subunit C [K03703]
  BCB69_03750: ATP-dependent DNA helicase PcrA [K03657; EC 5.6.2.4]
  BCB69_03905: hypothetical protein [K03657; EC 5.6.2.4]
  BCB69_03745: DNA ligase (NAD(+)) LigA [K01972; EC 6.5.1.2]
